# Propanoate metabolism - Thermobifida halotolerans
KEGG pathway thao00640
Organism: Thermobifida halotolerans (Prokaryotes > Bacteria > Actinomycetota > Thermobifida)
Genes are placed on KEGG's reference pathway by orthology. The organism may not use every step.
Class: Metabolism > Carbohydrate metabolism

[Propanoyl-CoA metabolism, propanoyl-CoA => succinyl-CoA (module M00741, complete in this genome)]
1. Propanoyl-CoA => (S)-Methylmalonyl-CoA. ATP + Propanoyl-CoA + HCO3- <=> ADP + Orthophosphate + (S)-Methylmalonyl-CoA (R01859, EC 6.4.1.3). Catalysed by acetyl-CoA/propionyl-CoA/long-chain acyl-CoA carboxylase, biotin carboxylase, biotin carboxyl carrier protein: NI17_015675; acetyl-CoA/propionyl-CoA carboxylase carboxyl transferase subunit: NI17_012140; propionyl-CoA/long-chain acyl-CoA carboxylase carboxyl transferase subunit: NI17_015665; acyl-CoA carboxylase epsilon subunit: NI17_015670.
2. (S)-Methylmalonyl-CoA <=> (R)-Methylmalonyl-CoA. (R)-Methylmalonyl-CoA <=> (S)-Methylmalonyl-CoA (R02765, EC 5.1.99.1). Catalysed by methylmalonyl-CoA/ethylmalonyl-CoA epimerase: NI17_008820, mce (NI17_014830).
3. (R)-Methylmalonyl-CoA <=> Succinyl-CoA (R00833, EC 5.4.99.2). Catalysed by methylmalonyl-CoA mutase: NI17_016870, scpA (NI17_016875); methylmalonyl-CoA mutase, N-terminal domain: NI17_008850; methylmalonyl-CoA mutase, C-terminal domain: NI17_008845.

[Further reactions]
Propanoyl-CoA <=> Propenoyl-CoA. Propanoyl-CoA + Oxygen <=> Propenoyl-CoA + Hydrogen peroxide (R12356, EC 1.3.3.6). Catalysed by acyl-CoA oxidase: NI17_013940.
Propenoyl-CoA <=> 3-Hydroxypropionyl-CoA. 3-Hydroxypropionyl-CoA <=> Propenoyl-CoA + H2O (R03045, EC 4.2.1.17). Catalysed by enoyl-CoA hydratase: NI17_020770, NI17_023800.
3-Oxopropanoate => Acetyl-CoA. 3-Oxopropanoate + CoA + NAD+ <=> Acetyl-CoA + CO2 + NADH + H+ (R00705, EC 1.2.1.18, 1.2.1.27). Catalysed by malonate-semialdehyde dehydrogenase (acetylating) / methylmalonate-semialdehyde dehydrogenase: NI17_000390.
3-Oxopropanoate => Acetyl-CoA. 3-Oxopropanoate + CoA + NADP+ <=> Acetyl-CoA + CO2 + NADPH + H+ (R00706, EC 1.2.1.18). Catalysed by malonate-semialdehyde dehydrogenase (acetylating) / methylmalonate-semialdehyde dehydrogenase: NI17_000390.
Propanoyl-CoA <=> Propionyladenylate. Propionyladenylate + CoA <=> AMP + Propanoyl-CoA (R00926, EC 6.2.1.1). Catalysed by acetyl-CoA synthetase: NI17_017580, acs (NI17_017865), NI17_007655.
Propionyladenylate <=> Propanoate. ATP + Propanoate <=> Diphosphate + Propionyladenylate (R01354, EC 6.2.1.1). Catalysed by acetyl-CoA synthetase: NI17_017580, acs, NI17_007655.
Propanoate <=> Propanoyl-CoA. ATP + Propanoate + CoA <=> ADP + Orthophosphate + Propanoyl-CoA (R00920, EC 6.2.1.13). Catalysed by acetate---CoA ligase (ADP-forming): NI17_006885.
Thiamin diphosphate + 2-Oxobutanoate => 2-(alpha-Hydroxypropyl)thiamine diphosphate. 2-Oxobutanoate + Thiamin diphosphate <=> 2-(alpha-Hydroxypropyl)thiamine diphosphate + CO2 (R10996, EC 1.2.4.4). Catalysed by 2-oxoisovalerate dehydrogenase E1 component subunit alpha: pdhA (NI17_021270); 2-oxoisovalerate dehydrogenase E1 component subunit beta: NI17_021275.
2-(alpha-Hydroxypropyl)thiamine diphosphate + Enzyme N6-(lipoyl)lysine <=> Enzyme N6-(S-propyldihydrolipoyl)lysine + Thiamin diphosphate (R10997, EC 1.2.4.4). Catalysed by 2-oxoisovalerate dehydrogenase E1 component subunit alpha: pdhA; 2-oxoisovalerate dehydrogenase E1 component subunit beta: NI17_021275.
Enzyme N6-(S-propyldihydrolipoyl)lysine => Enzyme N6-(dihydrolipoyl)lysine + Propanoyl-CoA. Propanoyl-CoA + Enzyme N6-(dihydrolipoyl)lysine <=> CoA + Enzyme N6-(S-propyldihydrolipoyl)lysine (R10998, EC 2.3.1.168). Catalysed by 2-oxoisovalerate dehydrogenase E2 component (dihydrolipoyl transacylase): NI17_021280.
Enzyme N6-(dihydrolipoyl)lysine => Enzyme N6-(lipoyl)lysine. Enzyme N6-(dihydrolipoyl)lysine + NAD+ <=> Enzyme N6-(lipoyl)lysine + NADH + H+ (R07618, EC 1.8.1.4). Catalysed by dihydrolipoyl dehydrogenase: lpdA (NI17_002360).
Propanoate <=> Propanoyl phosphate. ATP + Propanoate <=> ADP + Propanoyl phosphate (R01353, EC 2.7.2.1). Catalysed by acetate kinase: NI17_018920.
beta-Alanine <=> 3-Oxopropanoate. beta-Alanine + 2-Oxoglutarate <=> 3-Oxopropanoate + L-Glutamate (R00908, EC 2.6.1.19). Catalysed by 4-aminobutyrate aminotransferase: NI17_000385; 4-aminobutyrate aminotransferase / (S)-3-amino-2-methylpropionate transaminase / 5-aminovalerate transaminase: gabT (NI17_000405).
Acetyl-CoA => Malonyl-CoA. ATP + Acetyl-CoA + HCO3- <=> ADP + Orthophosphate + Malonyl-CoA (R00742, EC 6.4.1.2). Catalysed by acetyl-CoA carboxylase biotin carboxyl carrier protein: NI17_005970, NI17_023550; acetyl-CoA/propionyl-CoA/long-chain acyl-CoA carboxylase, biotin carboxylase, biotin carboxyl carrier protein: NI17_015675; acetyl-CoA/propionyl-CoA carboxylase carboxyl transferase subunit: NI17_012140.
(S)-Methylmalonate semialdehyde => Propanoyl-CoA. (S)-Methylmalonate semialdehyde + CoA + NAD+ <=> Propanoyl-CoA + CO2 + NADH + H+ (R00935, EC 1.2.1.27). Catalysed by malonate-semialdehyde dehydrogenase (acetylating) / methylmalonate-semialdehyde dehydrogenase: NI17_000390.
Succinate <=> Succinyl-CoA. ATP + Succinate + CoA <=> ADP + Orthophosphate + Succinyl-CoA (R00405, EC 6.2.1.5). Catalysed by succinyl-CoA synthetase alpha subunit: sucD (NI17_015800); succinyl-CoA synthetase beta subunit: sucC (NI17_015805).
Hydroxyacetone => Propane-1,2-diol. Propane-1,2-diol + NAD+ <=> Hydroxyacetone + NADH + H+ (R10717, EC 1.1.1.6). Catalysed by glycerol dehydrogenase: NI17_017545.
Methylglyoxal => Hydroxyacetone. Methylglyoxal + NADH + H+ <=> Hydroxyacetone + NAD+ (R10718, EC 1.1.1.-). Catalysed by methylglyoxal reductase: NI17_010320.
(S)-Lactaldehyde <=> Methylglyoxal. (S)-Lactaldehyde + NAD+ <=> Methylglyoxal + NADH + H+ (R10715, EC 1.1.1.6). Catalysed by glycerol dehydrogenase: NI17_017545.

[Modules complete in this genome]
Propanoyl-CoA metabolism, propanoyl-CoA => succinyl-CoA (M00741)
